Glutathione metabolism in Fregetta grallaria

Class: Sulfur metabolism. Proteins placed by automatic annotation (unreviewed entries).

Member: gamma-glutamyltransferase (EC 2.3.2.2); glutathione gamma-glutamate hydrolase (EC 3.4.19.13); leukotriene-C4 hydrolase (EC 3.4.19.14). Genes: Ggt5 (FREGRA_R06882, A0A7L3YZS7)
  an N-terminal (5-L-glutamyl)-[peptide] + an alpha-amino acid = 5-L-glutamyl amino acid + an N-terminal L-alpha-aminoacyl-[peptide] [RHEA:23904]
  glutathione + H2O = L-cysteinylglycine + L-glutamate [RHEA:28807]
  an S-substituted glutathione + H2O = an S-substituted L-cysteinylglycine + L-glutamate [RHEA:59468]
  leukotriene C4 + H2O = leukotriene D4 + L-glutamate [RHEA:31563]
  S-[(2E,6E,10E)-geranylgeranyl]-L-glutathione + H2O = S-[(2E,6E,10E)-geranylgeranyl]-L-cysteinylglycine + L-glutamate [RHEA:65120]
Member: gamma-glutamyltransferase (EC 2.3.2.2); glutathione gamma-glutamate hydrolase (EC 3.4.19.13). Genes: Ggt1 (FREGRA_R00988, A0A7L3Z0Q3)
  an N-terminal (5-L-glutamyl)-[peptide] + an alpha-amino acid = 5-L-glutamyl amino acid + an N-terminal L-alpha-aminoacyl-[peptide] [RHEA:23904]
  an S-substituted glutathione + H2O = an S-substituted L-cysteinylglycine + L-glutamate [RHEA:59468]
  glutathione + H2O = L-cysteinylglycine + L-glutamate [RHEA:28807]
